Organism: Cucumis sativus
Source: MapMan bin assignment (MapMan store resource 536)

Genes assigned to this bin (1):
- csav3_7g033140

MapMan bin: Carbohydrate metabolism > starch metabolism > granule initiation > initiation factor (MFP1)
Identifier: 3.2.1.4
Parent bin: Carbohydrate metabolism > starch metabolism > granule initiation
